L-methionine biosynthesis via de novo pathway in Neptuniibacter caesariensis

Class: Amino-acid biosynthesis. Proteins placed by automatic annotation (unreviewed entries).

Sub-pathway: L-homoserine from L-aspartate
Step 1 of 3: aspartate kinase (EC 2.7.2.4). Genes: MED92_12124 (A0A7U8GQV1), MED92_08131 (A0A7U8GSZ9)
  L-aspartate + ATP = 4-phospho-L-aspartate + ADP [RHEA:23776]
Step 2 of 3: aspartate-semialdehyde dehydrogenase (EC 1.2.1.11). Genes: asd (MED92_04142, A0A7U8C578), asd (MED92_04137, A0A7U8C6S1)
  L-aspartate 4-semialdehyde + phosphate + NADP(+) = 4-phospho-L-aspartate + NADPH + H(+) [RHEA:24284]
Step 3 of 3: homoserine dehydrogenase (EC 1.1.1.3). Genes: MED92_07521 (A0A7U8GU90)
  L-homoserine + NAD(+) = L-aspartate 4-semialdehyde + NADH + H(+) [RHEA:15757]

Sub-pathway: O-succinyl-L-homoserine from L-homoserine
Step 1 of 1: homoserine O-succinyltransferase (EC 2.3.1.46). Genes: metXS (MED92_07146, A0A7U8GU70)
  L-homoserine + succinyl-CoA = O-succinyl-L-homoserine + CoA [RHEA:22008]

Sub-pathway: L-homocysteine from O-succinyl-L-homoserine
Step 1 of 1. Genes: metZ (MED92_04197, A0A7U8GSW6)
  O-succinyl-L-homoserine + hydrogen sulfide = L-homocysteine + succinate [RHEA:27826]

Sub-pathway: L-methionine from L-homocysteine (MetH route)
Step 1 of 1: methionine synthase (EC 2.1.1.13). Genes: MED92_04362 (A0A7U8C6V3)
  (6S)-5-methyl-5,6,7,8-tetrahydrofolate + L-homocysteine = (6S)-5,6,7,8-tetrahydrofolate + L-methionine [RHEA:11172]
